# Protein biosynthesis > translation elongation > eEF1 aminoacyl-tRNA binding factor activity > eEF1B eEF1A-GDP-recycling complex > component eEF1B-beta/-delta

Organism: Lotus japonicus
Source: MapMan bin assignment (PLAZA 5.0)

Genes assigned to this bin (3):
- Lj3g0003505
- Lj6g0023810
- LjContig00564g0011543

Identifier: 17.5.1.2.1
Parent bin: Protein biosynthesis > translation elongation > eEF1 aminoacyl-tRNA binding factor activity > eEF1B eEF1A-GDP-recycling complex
